Inositol phosphate metabolism in Streptococcus bovis ATCC 700338
Subsystem of AGORA2 Streptococcus bovis ATCC 700338, a genome-scale metabolic model of Streptococcus bovis ATCC 700338, version 2.01. It holds 3 reactions and 1 gene.

1. Myo-Inositol 1-Phosphatase (MI1PP), EC 3.1.3.25
   Water + 1D-myo-inositol 1-phosphate(2-) => myo-inositol + hydrogenphosphate  (cytosol)
   Genes: HMPREF9319_RS04955

2. Myo-Inositol 3-Phosphatase (MI3PP), EC 3.1.3.25
   Water + 1D-myo-inositol 3-phosphate(2-) => myo-inositol + hydrogenphosphate  (cytosol)
   Genes: HMPREF9319_RS04955

3. Myo-Inositol 4-Phosphatase (MI4PP), EC 3.1.3.25
   Water + 1D-myo-inositol 4-phosphate(2-) => myo-inositol + hydrogenphosphate  (cytosol)
   Genes: HMPREF9319_RS04955